Organism: Digitaria exilis
Source: MapMan bin assignment (PLAZA 5.0)

Receptor protein (6):
Dexi5A01G0037190, Dexi1B01G0025680, Dexi1A01G0026830, Dexi9A01G0011090, Dexi9B01G0010630, Dexi5B01G0037130

Transducer (10):
Dexi3A01G0018620, Dexi3B01G0013810, Dexi5A01G0026630, Dexi2A01G0012210, Dexi6A01G0021200, Dexi5B01G0026860, Dexi3B01G0019060, Dexi2B01G0011450, Dexi3A01G0013580, Dexi6B01G0020170

Signalling pathway activator (4):
Dexi4A01G0006120, Dexi4B01G0004730, Dexi9A01G0021740, Dexi9B01G0021180

B-type ARR response activator (8):
Dexi1A01G0006650, Dexi1B01G0006290, Dexi4A01G0006110, Dexi4A01G0017600, Dexi4B01G0017250, Dexi5A01G0035900, Dexi5B01G0035870, Dexi9A01G0042520

A-type ARR response negative regulator (16):
Dexi6B01G0010470, Dexi2B01G0013480, Dexi2A01G0014480, Dexi1A01G0017150, Dexi5B01G0023110, Dexi5A01G0017950, Dexi1B01G0015990, Dexi1B01G0031360, Dexi5A01G0022870, Dexi5A01G0001070, Dexi5B01G0018330, Dexi6A01G0012240, Dexi1A01G0021110, Dexi8A01G0002580, Dexi5B01G0015070, Dexi5B01G0001400

MapMan bin: Phytohormone action > cytokinin > perception and signal transduction
Identifier: 11.4.2
Parent bin: Phytohormone action > cytokinin
Child terms with annotated genes: Phytohormone action > cytokinin > perception and signal transduction > receptor protein (AHK) (6); Phytohormone action > cytokinin > perception and signal transduction > signal transducer (AHP) (10); Phytohormone action > cytokinin > perception and signal transduction > signalling pathway activator (CKI1) (4); Phytohormone action > cytokinin > perception and signal transduction > B-type ARR response activator (8); Phytohormone action > cytokinin > perception and signal transduction > A-type ARR response negative regulator (16)
